pyrimidine deoxyribonucleotides de novo biosynthesis II in Candidatus Gallimonas intestinavium
Subsystem of SRR22360817_bin.21 (ParkinsonLab/Chicken_microbiome), a genome-scale metabolic model of Candidatus Gallimonas intestinavium. It holds 15 reactions and 1 gene.

- H2O + NAD -> 2 H+ + AMP + Nicotinamide ribonucleotide in the cytosol. NAD+ phosphohydrolase (EC 3.6.1.23, 3.6.1.9, 3.6.1.19), encoded by k141_100173_6461_5106. KEGG R00103; MetaNetX MNXR101861.
- H2O + FAD -> 2 H+ + AMP + FMN in the cytosol. FAD nucleotidohydrolase (EC 3.6.1.23, 3.6.1.9, 3.6.1.19), encoded by k141_100173_6461_5106. KEGG R00160; MetaNetX MNXR99209.
- H2O + UDP-glucose -> 2 H+ + UMP + Glucose-1-phosphate in the cytosol. UDP-glucose glucophosphohydrolase (EC 3.6.1.23, 3.6.1.9, 3.6.1.19), encoded by k141_100173_6461_5106. MetaNetX MNXR105070.
- H2O + GTP -> 2 H+ + PPi + GMP in the cytosol. GTP diphosphohydrolase (diphosphate-forming) (EC 3.6.1.23, 3.6.1.9, 3.6.1.19), encoded by k141_100173_6461_5106. KEGG R00426; MetaNetX MNXR102052.
- H2O + 3-phosphoadenylylsulfate -> 2 H+ + Adenosine 3-5-bisphosphate + Sulfate in the cytosol. 3'-phosphoadenylyl-sulfate sulfohydrolase (EC 3.6.1.23, 3.6.1.9, 3.6.1.19), encoded by k141_100173_6461_5106. KEGG R00507; MetaNetX MNXR102378.
- H2O + UTP -> 2 H+ + PPi + UMP in the cytosol. Uridine triphosphate pyrophosphohydrolase (EC 3.6.1.23, 3.6.1.9, 3.6.1.19), encoded by k141_100173_6461_5106. KEGG R00662; MetaNetX MNXR102055.
- H2O + ITP -> 2 H+ + PPi + IMP in the cytosol. Inosine 5'-triphosphate pyrophosphohydrolase (EC 3.6.1.23, 3.6.1.9, 3.6.1.19), encoded by k141_100173_6461_5106. KEGG R00720; MetaNetX MNXR102056.
- H2O + dGTP -> 2 H+ + PPi + dGMP in the cytosol. 2'-Deoxyguanosine 5'-triphosphate diphosphohydrolase (EC 3.6.1.23, 3.6.1.9, 3.6.1.19), encoded by k141_100173_6461_5106. KEGG R01855; MetaNetX MNXR102049.
- H2O + dUTP -> 2 H+ + PPi + dUMP in the cytosol. dUTP nucleotidohydrolase (EC 3.6.1.23, 3.6.1.9, 3.6.1.19), encoded by k141_100173_6461_5106. KEGG R02100; MetaNetX MNXR97822.
- H2O + XTP -> 2 H+ + PPi + XMP in the cytosol. XTP pyrophosphohydrolase (EC 3.6.1.23, 3.6.1.9, 3.6.1.19), encoded by k141_100173_6461_5106. KEGG R02720; MetaNetX MNXR102051.
- H2O + Deamido-NAD -> 2 H+ + AMP + Nicotinate ribonucleotide in the cytosol. Deamino-NAD+ nucleotidohydrolase (EC 3.6.1.23, 3.6.1.9, 3.6.1.19), encoded by k141_100173_6461_5106. KEGG R03004; MetaNetX MNXR97624.
- H2O + Dephospho-CoA -> 2 H+ + AMP + Phosphopantetheine in the cytosol. Dephospho-CoA nucleotidohydrolase (EC 3.6.1.23, 3.6.1.9, 3.6.1.19), encoded by k141_100173_6461_5106. KEGG R03036; MetaNetX MNXR97763.
- H2O + dITP -> 2 H+ + PPi + dIMP in the cytosol. 2'-Deoxyinosine-5'-triphosphate pyrophosphohydrolase (EC 3.6.1.23, 3.6.1.9, 3.6.1.19), encoded by k141_100173_6461_5106. KEGG R03531; MetaNetX MNXR102050.
- H2O + Dinucleotide -> 2 Mononucleotide in the cytosol. Dinucleotide nucleotidohydrolase (EC 3.6.1.23, 3.6.1.9, 3.6.1.19), encoded by k141_100173_6461_5106. KEGG R00056; MetaNetX MNXR106363.
- H2O + 6-Thioinosine-5'-triphosphate -> H+ + PPi + 6-Thioinosine 5'-monophosphate in the cytosol. inosine triphosphate pyrophosphatase (EC 3.6.1.23, 3.6.1.9, 3.6.1.19), encoded by k141_100173_6461_5106. KEGG R08243; MetaNetX MNXR111800.